Translation factors in Sphaerochaeta pleomorpha Grapes

Genome GCF_000236685.1 (Spirochaetota); 10 of 21 orthologous groups present.

- TufA, Translation elongation factor EF-Tu, a GTPase (COG0050): SPIGRAPES_RS10625 (WP_014270749.1, 396 aa)
- Pth, Peptidyl-tRNA hydrolase (COG0193; EC 3.1.1.29): SPIGRAPES_RS09395 (WP_014270528.1, 176 aa), SPIGRAPES_RS15020 (WP_014271608.1, 187 aa)
- PrfA, Protein chain release factor RF1 (COG0216): SPIGRAPES_RS13670 (WP_014271338.1, 354 aa)
- Efp, Translation elongation factor P (EF-P)/translation initiation factor 5A (eIF-5A) (COG0231): SPIGRAPES_RS05870 (WP_014269850.1, 187 aa)
- Tsf, Translation elongation factor EF-Ts (COG0264): SPIGRAPES_RS03190 (WP_014269335.1, 283 aa)
- InfC, Translation initiation factor IF-3 (COG0290): SPIGRAPES_RS15305 (WP_014271663.1, 182 aa)
- InfA, Translation initiation factor IF-1 (COG0361): SPIGRAPES_RS13595 (WP_013607767.1, 72 aa)
- FusA, Translation elongation factor EF-G, a GTPase (COG0480): SPIGRAPES_RS03090 (WP_014269315.1, 676 aa), SPIGRAPES_RS03100 (WP_014269317.1, 694 aa), SPIGRAPES_RS12560 (WP_014271121.1, 702 aa)
- InfB, Translation initiation factor IF-2, a GTPase (COG0532): SPIGRAPES_RS02030 (WP_014269116.1, 997 aa)
- PrfB, Protein chain release factor PrfB (COG1186): SPIGRAPES_RS02300 (WP_014269168.1, 367 aa)
Not found in this genome: SUI1 (COG0023), SUI2 (COG1093), GCD2 (COG1184), eRF1 (COG1503), GCD7 (COG1601), TIF6 (COG1976), EFB1 (COG2092), SelB (COG3276), PrfC (COG4108), TEF1 (COG5256), GCD11 (COG5257)
